# Hedgehog signaling pathway - fly - Cyprinodon variegatus (sheepshead minnow)
KEGG pathway cvg04341
Organism: Cyprinodon variegatus (sheepshead minnow) (Eukaryotes > Animals > Fishes > other Teleostei)
Genes are placed on KEGG's reference pathway by orthology. The organism may not use every step.
Class: Environmental Information Processing > Signal transduction

Interactions and regulation (reference wiring, genes placed by orthology)
- Key: -> activation, -| inhibition, => induced expression, =| repressed expression, --- binding, -+- dissociation, ..> indirect effect, -/- lost interaction, ... state change.
- ptch1 -| smo
- smurf1 group (smurf1, smurf2, 107093092 [SMURF], 107104615 [SMURF]) -> ptch1
- stk36 -| sufu
- grk5l group (grk5l, grk4, grk6, 107102169 [GRK4_5_6]) -> smo (phosphorylation)
- prkacb group (prkacb, prkacbb, prkacaa, prkacab) -> smo (phosphorylation)
- csnk1a1 group (csnk1a1, csnk1g1, csnk1e, 107094690 [CSNK1G], 107096465 [CSNK1G], 107096663 [CSNK1E]) -> smo (phosphorylation)

Genes
- gsk3ba (107092050): glycogen synthase kinase-3 beta isoform X1 [K03083; EC 2.7.11.26]
- skp1 (107085893): S-phase kinase-associated protein 1 [K03094]
- cul1 (107097881): cullin-1 [K03347]
- fbxw11a (107088238): F-box/WD repeat-containing protein 11 isoform X1 [K03362]
- rbx1 (107093096): E3 ubiquitin-protein ligase RBX1 [K03868; EC 2.3.2.32]
- 107087296: cullin-3-like [K03869]
- 107099750: cullin-3 [K03869]
- prkacb (107087201): cAMP-dependent protein kinase catalytic subunit beta isoform X1 [K04345; EC 2.7.11.11]
- prkacbb (107090031): cAMP-dependent protein kinase catalytic subunit beta isoform X1 [K04345; EC 2.7.11.11]
- prkacaa (107093417): cAMP-dependent protein kinase catalytic subunit alpha isoform X1 [K04345; EC 2.7.11.11]
- prkacab (107094434): cAMP-dependent protein kinase catalytic subunit alpha [K04345; EC 2.7.11.11]
- bmp4 (107096913): bone morphogenetic protein 4 [K04662]
- smurf1 (107087195): E3 ubiquitin-protein ligase SMURF1 isoform X1 [K04678; EC 2.3.2.26]
- 107093092: E3 ubiquitin-protein ligase SMURF2-like [K04678; EC 2.3.2.26]
- smurf2 (107101330): E3 ubiquitin-protein ligase SMURF2 isoform X1 [K04678; EC 2.3.2.26]
- 107104615: E3 ubiquitin-protein ligase SMURF2-like [K04678; EC 2.3.2.26]
- ptch1 (107098237): patched 1 [K06225]
- smo (107095497): smoothened homolog [K06226]
- stk36 (107089838): serine/threonine-protein kinase 36 [K06228; EC 2.7.11.1]
- sufu (107086622): suppressor of fused homolog isoform X1 [K06229]
- grk5l (107092761): G protein-coupled receptor kinase 5-like isoform X1 [K08291; EC 2.7.11.16]
- grk4 (107093759): G protein-coupled receptor kinase 4 isoform X1 [K08291; EC 2.7.11.16]
- grk6 (107097517): G protein-coupled receptor kinase 6 [K08291; EC 2.7.11.16]
- 107102169: G protein-coupled receptor kinase 5-like isoform X1 [K08291; EC 2.7.11.16]
- csnk1a1 (107098613): casein kinase I isoform alpha [K08957; EC 2.7.11.1]
- csnk1g1 (107086558): casein kinase I isoform gamma-3 isoform X1 [K08958; EC 2.7.11.1]
- 107094690: casein kinase I isoform gamma-2 isoform X1 [K08958; EC 2.7.11.1]
- 107096465: casein kinase I isoform gamma-3-like [K08958; EC 2.7.11.1]
- csnk1e (107089544): casein kinase I isoform epsilon-like isoform X1 [K08960; EC 2.7.11.1]
- 107096663: casein kinase I isoform epsilon [K08960; EC 2.7.11.1]
- en2a (107086493): homeobox protein engrailed-2 [K09319]
- en1 (107094120): homeobox protein engrailed-1 isoform X1 [K09319]
- 107094585: homeobox protein engrailed-2a-like [K09319]
- 107100081: homeobox protein engrailed-1-B-like isoform X1 [K09319]
- 107103458: homeobox protein engrailed-1-B-like [K09319]
- spop (107090214): speckle-type POZ protein [K10523]
- spopla (107099308): speckle-type POZ protein-like A [K10523]
- hhat (107089882): protein-cysteine N-palmitoyltransferase HHAT [K24678; EC 2.3.1.-]
- disp1 (107105200): protein dispatched 1 [K24680]
